Enzyme classification > EC_3 hydrolases > EC_3.1 hydrolase acting on ester bond
Lonicera japonica, MapMan bin assignment (PLAZA 5.0)

Identifier: 50.3.1
Parent bin: Enzyme classification > EC_3 hydrolases

Genes assigned to this bin (39):
Lj9A619T36, Lj5A71T71, Lj7C540G8, Lj5A596G11, Lj2A282T43, Lj1A1033T72, Lju361A16T30, Lj3A1045T60, Lj9A347T54, Lj4C226G4, Lj5A593G9, Lj5A71T70, Lj1C1211T15, Lj4C16T26, Lj3A129T12, Lj6A731G93, Lj5A591T9, Lj7A644G12, Lj5P598T21, Lj6A756T65, Lj5A591T8, Lj9A316T45, Lj8C574G4, Lj2C200G10, Lj9A619T37,
Lj1A1125T63, Lj5P593T5, Lj8A578G16, Lj5A5G5, Lj3C108T4, Lj3A1045G56, Lj5A595G26, Lj3E1010T0, Lj2A707T12, Lj9A301T40, Lj5P591T7, Lj9A661T35, Lj9A661T34, Lj4C802T6
